Guanine degradation in Pseudomonas helleri

Class: Purine metabolism. Proteins placed by automatic annotation (unreviewed entries).

Sub-pathway: xanthine from guanine
Step 1 of 1: guanine deaminase (EC 3.5.4.3). Genes: guaD (GHO30_06290, A0A6A7Z4Y1)
  guanine + H2O + H(+) = xanthine + NH4(+) [RHEA:14665]
